Organism: Tsukamurella pulmonis. Proteins placed by automatic annotation (unreviewed entries).

Sub-pathway: D-ribose 5-phosphate from beta-D-ribopyranose
Step 2 of 2: ribokinase (EC 2.7.1.15). Genes: rbsK (SAMN04489765_1812, A0A1H1DNY2)
  D-ribose + ATP = D-ribose 5-phosphate + ADP + H(+) [RHEA:13697]

Pathway: D-ribose degradation (carbohydrate metabolism) in Tsukamurella pulmonis.
